Organism: Pampusana beccarii. Proteins placed by automatic annotation (unreviewed entries).

Sub-pathway: D-fructose 6-phosphate from N-acetylneuraminate
Step 4 of 5: N-acetylglucosamine-6-phosphate deacetylase (EC 3.5.1.25). Genes: Amdhd2 (ALOBEC_R08977, A0A7L4F5W8)
  N-acetyl-D-glucosamine 6-phosphate + H2O = D-glucosamine 6-phosphate + acetate [RHEA:22936]

Pathway: N-acetylneuraminate degradation (amino-sugar metabolism) in Pampusana beccarii.
